Organism: Microstroma glucosiphilum. Proteins placed by automatic annotation (unreviewed entries).

Other members. Genes: BCV69DRAFT_279861 (A0A316UF65)

Pathway: iron-sulfur cluster biosynthesis (cofactor biosynthesis) in Microstroma glucosiphilum.
